Pyridoxal 5'-phosphate salvage in Geodermatophilus obscurus

Class: Cofactor metabolism. Proteins placed by automatic annotation (unreviewed entries).

Sub-pathway: pyridoxal 5'-phosphate from pyridoxine 5'-phosphate
Step 1 of 1: pyridoxal 5'-phosphate synthase (EC 1.4.3.5). Genes: pdxH (SAMN05660359_00709, A0A1I5DDX2)
  pyridoxine 5'-phosphate + O2 = pyridoxal 5'-phosphate + H2O2 [RHEA:15149]
  pyridoxamine 5'-phosphate + O2 + H2O = pyridoxal 5'-phosphate + H2O2 + NH4(+) [RHEA:15817]
